Threonine biosynthesis in Ferribacterium limneticum 77

Genome GCF_020510565.1 (Betaproteobacteria); 2 of 3 orthologous groups present.

- SrkA, Homoserine kinase (COG2334; EC 2.7.1.39): KI610_RS00885 (WP_226496852.1, 308 aa)
- ThrC, Threonine synthase (COG0498; EC 4.2.3.1): KI610_RS10950 (WP_226495010.1, 475 aa)
Not found in this genome: ThrB (COG0083)
